Organism: Sorghum bicolor
Source: MapMan bin assignment (PLAZA 5.0)

Ligase (2):
LOC8065711 LOC8058186

Ligase (3):
LOC110432547, LOC8075984, LOC8078756

Ligase (3):
- LOC8058407 (isoleucine--tRNA ligase, cytoplasmic)
- LOC8082673 (isoleucine--tRNA ligase, chloroplastic/mitochondrial)
- LOC8082695 (isoleucine--tRNA ligase, cytoplasmic)

Ligase (3):
- LOC8084035 (leucine--tRNA ligase, cytoplasmic)
- LOC8079048 (leucine--tRNA ligase, chloroplastic/mitochondrial)
- LOC8082562 (leucine--tRNA ligase, cytoplasmic)

Ligase (2):
LOC8063004 LOC8080192

Ligase (4):
LOC110434199, LOC8071735, LOC8081851, LOC8085304

Ligase (1):
- LOC110434188 (phenylalanine--tRNA ligase, chloroplastic/mitochondrial)

Ligase heterodimer (3):
- LOC8064013 (phenylalanine--tRNA ligase beta subunit, cytoplasmic)
- LOC8069508 (phenylalanine--tRNA ligase beta subunit, cytoplasmic)
- LOC8078912 (phenylalanine--tRNA ligase alpha subunit, cytoplasmic)

Ligase (3):
LOC8060550 LOC8064145 LOC8081162

Ligase (2):
- LOC8054246 (serine--tRNA ligase)
- LOC8074400 (serine--tRNA ligase, chloroplastic/mitochondrial)

Ligase (2):
LOC8057195 LOC8058371

Ligase (1):
- LOC110430625 (arginine--tRNA ligase, chloroplastic/mitochondrial-like)

Ligase (3):
- Sobic.003G340400
- LOC8066308 (tryptophan--tRNA ligase, cytoplasmic)
- LOC8062172 (tryptophan--tRNA ligase, chloroplastic/mitochondrial)

Ligase (6):
LOC110437380, LOC8057469, LOC8068588, LOC8068589, LOC8073415, Sobic.004G240500

Ligase (2):
- LOC8081158 (valine--tRNA ligase, chloroplastic/mitochondrial 2)
- LOC8080871 (valine--tRNA ligase, mitochondrial 1)

Ligase (3):
- LOC8060003 (asparagine--tRNA ligase, cytoplasmic 1)
- LOC8080686 (asparagine--tRNA ligase, chloroplastic/mitochondrial)
- LOC8081503 (asparagine--tRNA ligase, cytoplasmic 1)

Ligase (3):
- LOC110433962 (aspartate--tRNA ligase 2, cytoplasmic-like)
- LOC8059137 (aspartate--tRNA ligase, chloroplastic/mitochondrial)
- Sobic.004G037000

Ligase (3):
- LOC110430328 (cysteine--tRNA ligase, chloroplastic/mitochondrial-like)
- LOC8077246 (cysteine--tRNA ligase, chloroplastic/mitochondrial)
- Sobic.001G507600

Ligase (2):
LOC8064206, LOC8078747

Ligase (3):
LOC8085509 LOC8070494 LOC8068257

Amidotransferase complex (3):
LOC8057007 LOC8062190 LOC8079563

Ligase (3):
LOC8066859, LOC8072037, LOC8060590

MapMan bin: Protein biosynthesis > aminoacyl-tRNA synthetase activities
Identifier: 17.2
Parent bin: Protein biosynthesis
Child terms with annotated genes: Protein biosynthesis > aminoacyl-tRNA synthetase activities > alanine-tRNA ligase (2); Protein biosynthesis > aminoacyl-tRNA synthetase activities > histidine-tRNA ligase (3); Protein biosynthesis > aminoacyl-tRNA synthetase activities > isoleucine-tRNA ligase (3); Protein biosynthesis > aminoacyl-tRNA synthetase activities > leucine-tRNA ligase (3); Protein biosynthesis > aminoacyl-tRNA synthetase activities > lysine-tRNA ligase (2); Protein biosynthesis > aminoacyl-tRNA synthetase activities > methionine-tRNA ligase (4); Protein biosynthesis > aminoacyl-tRNA synthetase activities > phenylalanine-tRNA ligase (1); Protein biosynthesis > aminoacyl-tRNA synthetase activities > phenylalanine-tRNA ligase heterodimer (3); Protein biosynthesis > aminoacyl-tRNA synthetase activities > proline-tRNA ligase (3); Protein biosynthesis > aminoacyl-tRNA synthetase activities > serine-tRNA ligase (2); Protein biosynthesis > aminoacyl-tRNA synthetase activities > threonine-tRNA ligase (2); Protein biosynthesis > aminoacyl-tRNA synthetase activities > arginine-tRNA ligase (1); Protein biosynthesis > aminoacyl-tRNA synthetase activities > tryptophan-tRNA ligase (3); Protein biosynthesis > aminoacyl-tRNA synthetase activities > tyrosine-tRNA ligase (6); Protein biosynthesis > aminoacyl-tRNA synthetase activities > valine-tRNA ligase (2); Protein biosynthesis > aminoacyl-tRNA synthetase activities > asparagine-tRNA ligase (3); Protein biosynthesis > aminoacyl-tRNA synthetase activities > aspartate-tRNA ligase (3); Protein biosynthesis > aminoacyl-tRNA synthetase activities > cysteine-tRNA ligase (3); Protein biosynthesis > aminoacyl-tRNA synthetase activities > glutamine-tRNA ligase (2); Protein biosynthesis > aminoacyl-tRNA synthetase activities > glutamate-tRNA ligase (3); Protein biosynthesis > aminoacyl-tRNA synthetase activities > glutamyl-tRNA-dependent amidotransferase complex (3); Protein biosynthesis > aminoacyl-tRNA synthetase activities > glycine-tRNA ligase (3)
